L-serine biosynthesis in Cryptococcus amylolentus CBS 6039

Class: Amino-acid biosynthesis. Proteins placed by automatic annotation (unreviewed entries).

Sub-pathway: L-serine from 3-phospho-D-glycerate
Step 2 of 3: phosphoserine transaminase (EC 2.6.1.52). Genes: L202_05616 (A0A1E3HL70)
  O-phospho-L-serine + 2-oxoglutarate = 3-phosphooxypyruvate + L-glutamate [RHEA:14329]
  4-(phosphooxy)-L-threonine + 2-oxoglutarate = (R)-3-hydroxy-2-oxo-4-phosphooxybutanoate + L-glutamate [RHEA:16573]
